EMBL GEMs Demetria terragena DSM 11295: Alanine and Aspartate Metabolism
Organism: Demetria terragena DSM 11295
5 reactions and 6 genes.
The model file names no subsystems; reactions are grouped by the subsystem or pathway that their identifiers have in BiGG, VMH, KEGG or MetaCyc, so a group may be only a fragment of its pathway.

reaction | equation | compartment | EC | gene rule | PMID
Alanine racemase | L-Alanine ⇌ D-Alanine | cytosol | 5.1.1.1 | WP_018154986.1 | -
D-Amino acid dehydrogenase | D-Alanine + FAD + H2O → FADH2 + Ammonium + Pyruvate | cytosol | 1.4.99.1 | WP_018157234.1 | -
L-alanine transaminase | 2-Oxoglutarate + L-Alanine ⇌ L-Glutamate + Pyruvate | cytosol | 2.6.1.2 | WP_018155857.1 or WP_018156746.1 | -
Aspartate transaminase | 2-Oxoglutarate + L-Aspartate ⇌ L-Glutamate + Oxaloacetate | cytosol | 2.6.1.1 | WP_018155857.1 or WP_026181180.1 | -
L-aspartate oxidase | L-Aspartate + H2O + O2 → Hydrogen peroxide + Ammonium + Oxaloacetate | cytosol | 1.4.3.2 | WP_018155064.1 | -

Genes: WP_018154986.1, WP_018155857.1, WP_018156746.1, WP_018155064.1, WP_026181180.1, WP_018157234.1